Organism: Drosophila melanogaster

Ligands in cell-cell communication lists:
1. CG33458: listed by FlyPhoneDB2; other; moderate rank; prediction
2. CG33459: listed by FlyPhoneDB2; other; moderate rank; prediction
3. CG6277: listed by FlyPhoneDB2; other; moderate rank; prediction
4. CG6847: listed by FlyPhoneDB2; other; moderate rank; prediction
5. Trhn: listed by FlyPhoneDB2; other; moderate rank; prediction

Receptor: 5-HT1B
Protein name: 5-hydroxytryptamine receptor 2B